AGORA2 Clostridioides difficile ERR1204032: CoA synthesis
Organism: Clostridioides difficile ERR1204032
10 reactions and 9 genes.

reaction | equation | compartment | EC | gene rule | PMID
ACPS1: acyl-carrier protein synthase | apoprotein + CoA => acyl carrier protein + H+ + adenosine 3,5-bismonophosphate(4-) | cytosol | 2.7.8.7 | ERR1204032.contigs.RAST.CDS.1289 | -
MOHMT: 3-methyl-2-oxobutanoate hydroxymethyltransferase | 3-methyl-2-oxobutanoate + H2O + 5,10-Methylenetetrahydrofolate => 2-Dehydropantoate + 5,6,7,8-Tetrahydrofolate | cytosol | 2.1.2.11 | ERR1204032.contigs.RAST.CDS.432 | -
DPRr: 2 dehydropantoate 2 reductase | 2-Dehydropantoate + H+ + NADPH <=> NADP+ + (R)-Pantoate | cytosol | 1.1.1.169 | ERR1204032.contigs.RAST.CDS.486 or ERR1204032.contigs.RAST.CDS.897 | -
PANTS: pantothenate synthase | beta-alanine + ATP + (R)-Pantoate => AMP + H+ + (R)-Pantothenate + Diphosphate | cytosol | 6.3.2.1 | ERR1204032.contigs.RAST.CDS.431 | -
PNTK: Pantothenate Kinase | ATP + (R)-Pantothenate => D-4-Phosphopantothenate + ADP + H+ | cytosol | 2.7.1.33 | ERR1204032.contigs.RAST.CDS.1486 | -
PPNCL3: Phosphopantothenate-Cysteine Ligase | D-4-Phosphopantothenate + ATP + L-cysteine => N-((R)-4-Phosphopantothenoyl)-L-cysteine + AMP + H+ + Diphosphate | cytosol | 6.3.2.-, 6.3.2.5 | ERR1204032.contigs.RAST.CDS.2268 | -
PPCDC: Phosphopantothenoylcysteine Decarboxylase | N-((R)-4-Phosphopantothenoyl)-L-cysteine + H+ => CO2 + Pantetheine 4-phosphate | cytosol | 4.1.1.36 | ERR1204032.contigs.RAST.CDS.2268 and ERR1204032.contigs.RAST.CDS.2268 | -
PTPAT: Phosphopantetheine Adenylyltransferase (Ec 2.7.7.3) | ATP + H+ + Pantetheine 4-phosphate => Dephospho-CoA + Diphosphate | cytosol | - | ERR1204032.contigs.RAST.CDS.2299 | -
DPCOAK: Dephospho Coenzyme A Kinase | ATP + Dephospho-CoA => ADP + CoA + H+ | cytosol | 2.7.1.24 | ERR1204032.contigs.RAST.CDS.1898 | -
r0671: (R)-4-Phosphopantothenate:L-Cysteine Ligase Ec:6.3.2.5 | D-4-Phosphopantothenate + CTP + L-cysteine => N-((R)-4-Phosphopantothenoyl)-L-cysteine + CMP + H+ + Diphosphate | cytosol | 6.3.2.5 | ERR1204032.contigs.RAST.CDS.2268 | -